A KEGG organism pathway
Organism: Desulforamulus reducens (Prokaryotes > Bacteria > Clostridia > Desulforamulus)
Genes are placed on KEGG's reference pathway by orthology. The organism may not use every step.

[Reaction sequence 1]
(1) Acetyl-[acyl-carrier protein] + Malonyl-[acyl-carrier protein] => Acetoacetyl-[acp]. Acetyl-[acyl-carrier protein] + Malonyl-[acyl-carrier protein] <=> Acetoacetyl-[acp] + CO2 + Acyl-carrier protein (R04355, EC 2.3.1.179). Catalysed by 3-oxoacyl-[acyl-carrier-protein] synthase II: Dred_2070.
(2) Acetoacetyl-[acp] <=> (3R)-3-Hydroxybutanoyl-[acyl-carrier protein]. (3R)-3-Hydroxybutanoyl-[acyl-carrier protein] + NADP+ <=> Acetoacetyl-[acp] + NADPH + H+ (R04533, EC 1.1.1.100). Catalysed by 3-oxoacyl-[acyl-carrier protein] reductase: Dred_2072.
(3) (3R)-3-Hydroxybutanoyl-[acyl-carrier protein] <=> But-2-enoyl-[acyl-carrier protein]. (3R)-3-Hydroxybutanoyl-[acyl-carrier protein] <=> But-2-enoyl-[acyl-carrier protein] + H2O (R04428, EC 4.2.1.59). Catalysed by 3-hydroxyacyl-[acyl-carrier-protein] dehydratase: Dred_3103.
(4) But-2-enoyl-[acyl-carrier protein] <=> Butyryl-[acp]. Butyryl-[acp] + NAD+ <=> But-2-enoyl-[acyl-carrier protein] + NADH + H+ (R04429, EC 1.3.1.9). Catalysed by enoyl-[acyl-carrier protein] reductase II: Dred_2074.
(5) Butyryl-[acp] + Malonyl-[acyl-carrier protein] => 3-Oxohexanoyl-[acp]. Butyryl-[acp] + Malonyl-[acyl-carrier protein] <=> 3-Oxohexanoyl-[acp] + CO2 + Acyl-carrier protein (R04952, EC 2.3.1.179). Catalysed by 3-oxoacyl-[acyl-carrier-protein] synthase II: Dred_2070.
(6) 3-Oxohexanoyl-[acp] <=> (3R)-3-Hydroxyhexanoyl-[acyl-carrier protein]. (3R)-3-Hydroxyhexanoyl-[acyl-carrier protein] + NADP+ <=> 3-Oxohexanoyl-[acp] + NADPH + H+ (R04953, EC 1.1.1.100). Catalysed by 3-oxoacyl-[acyl-carrier protein] reductase: Dred_2072.
(7) (3R)-3-Hydroxyhexanoyl-[acyl-carrier protein] <=> trans-Hex-2-enoyl-[acp]. (3R)-3-Hydroxyhexanoyl-[acyl-carrier protein] <=> trans-Hex-2-enoyl-[acp] + H2O (R04954, EC 4.2.1.59). Catalysed by 3-hydroxyacyl-[acyl-carrier-protein] dehydratase: Dred_3103.
(8) trans-Hex-2-enoyl-[acp] <=> Hexanoyl-[acp]. Hexanoyl-[acp] + NAD+ <=> trans-Hex-2-enoyl-[acp] + NADH + H+ (R04955, EC 1.3.1.9). Catalysed by enoyl-[acyl-carrier protein] reductase II: Dred_2074.
(9) Hexanoyl-[acp] + Malonyl-[acyl-carrier protein] => 3-Oxooctanoyl-[acp]. Hexanoyl-[acp] + Malonyl-[acyl-carrier protein] <=> 3-Oxooctanoyl-[acp] + CO2 + Acyl-carrier protein (R04957, EC 2.3.1.179). Catalysed by 3-oxoacyl-[acyl-carrier-protein] synthase II: Dred_2070.
(10) 3-Oxooctanoyl-[acp] <=> (3R)-3-Hydroxyoctanoyl-[acyl-carrier protein]. (3R)-3-Hydroxyoctanoyl-[acyl-carrier protein] + NADP+ <=> 3-Oxooctanoyl-[acp] + NADPH + H+ (R04536, EC 1.1.1.100). Catalysed by 3-oxoacyl-[acyl-carrier protein] reductase: Dred_2072.
(11) (3R)-3-Hydroxyoctanoyl-[acyl-carrier protein] <=> trans-Oct-2-enoyl-[acp]. (3R)-3-Hydroxyoctanoyl-[acyl-carrier protein] <=> trans-Oct-2-enoyl-[acp] + H2O (R04537, EC 4.2.1.59). Catalysed by 3-hydroxyacyl-[acyl-carrier-protein] dehydratase: Dred_3103.
(12) trans-Oct-2-enoyl-[acp] <=> Octanoyl-[acp]. Octanoyl-[acp] + NAD+ <=> trans-Oct-2-enoyl-[acp] + NADH + H+ (R04958, EC 1.3.1.9). Catalysed by enoyl-[acyl-carrier protein] reductase II: Dred_2074.
(13) Octanoyl-[acp] + Malonyl-[acyl-carrier protein] => 3-Oxodecanoyl-[acp]. Octanoyl-[acp] + Malonyl-[acyl-carrier protein] <=> 3-Oxodecanoyl-[acp] + CO2 + Acyl-carrier protein (R04960, EC 2.3.1.179). Catalysed by 3-oxoacyl-[acyl-carrier-protein] synthase II: Dred_2070.
(14) 3-Oxodecanoyl-[acp] <=> (3R)-3-Hydroxydecanoyl-[acyl-carrier protein]. (3R)-3-Hydroxydecanoyl-[acyl-carrier protein] + NADP+ <=> 3-Oxodecanoyl-[acp] + NADPH (R04534, EC 1.1.1.100). Catalysed by 3-oxoacyl-[acyl-carrier protein] reductase: Dred_2072.
(15) (3R)-3-Hydroxydecanoyl-[acyl-carrier protein] <=> trans-Dec-2-enoyl-[acp]. (3R)-3-Hydroxydecanoyl-[acyl-carrier protein] <=> trans-Dec-2-enoyl-[acp] + H2O (R04535, EC 4.2.1.59). Catalysed by 3-hydroxyacyl-[acyl-carrier-protein] dehydratase: Dred_3103.
(16) trans-Dec-2-enoyl-[acp] <=> Decanoyl-[acp]. Decanoyl-[acp] + NAD+ <=> trans-Dec-2-enoyl-[acp] + NADH + H+ (R04961, EC 1.3.1.9). Catalysed by enoyl-[acyl-carrier protein] reductase II: Dred_2074.
(17) Decanoyl-[acp] + Malonyl-[acyl-carrier protein] => 3-Oxododecanoyl-[acp]. Decanoyl-[acp] + Malonyl-[acyl-carrier protein] <=> 3-Oxododecanoyl-[acp] + CO2 + Acyl-carrier protein (R04963, EC 2.3.1.179). Catalysed by 3-oxoacyl-[acyl-carrier-protein] synthase II: Dred_2070.
(18) 3-Oxododecanoyl-[acp] <=> (3R)-3-Hydroxydodecanoyl-[acyl-carrier protein]. (3R)-3-Hydroxydodecanoyl-[acyl-carrier protein] + NADP+ <=> 3-Oxododecanoyl-[acp] + NADPH + H+ (R04964, EC 1.1.1.100). Catalysed by 3-oxoacyl-[acyl-carrier protein] reductase: Dred_2072.
(19) (3R)-3-Hydroxydodecanoyl-[acyl-carrier protein] <=> trans-Dodec-2-enoyl-[acp]. (3R)-3-Hydroxydodecanoyl-[acyl-carrier protein] <=> trans-Dodec-2-enoyl-[acp] + H2O (R04965, EC 4.2.1.59). Catalysed by 3-hydroxyacyl-[acyl-carrier-protein] dehydratase: Dred_3103.
(20) trans-Dodec-2-enoyl-[acp] <=> Dodecanoyl-[acyl-carrier protein]. Dodecanoyl-[acyl-carrier protein] + NAD+ <=> trans-Dodec-2-enoyl-[acp] + NADH + H+ (R04724, EC 1.3.1.9). Catalysed by enoyl-[acyl-carrier protein] reductase II: Dred_2074.
(21) Dodecanoyl-[acyl-carrier protein] + Malonyl-[acyl-carrier protein] => 3-Oxotetradecanoyl-[acp]. Dodecanoyl-[acyl-carrier protein] + Malonyl-[acyl-carrier protein] <=> 3-Oxotetradecanoyl-[acp] + CO2 + Acyl-carrier protein (R04726, EC 2.3.1.179). Catalysed by 3-oxoacyl-[acyl-carrier-protein] synthase II: Dred_2070.
(22) 3-Oxotetradecanoyl-[acp] <=> (3R)-3-Hydroxytetradecanoyl-[acyl-carrier protein]. (3R)-3-Hydroxytetradecanoyl-[acyl-carrier protein] + NADP+ <=> 3-Oxotetradecanoyl-[acp] + NADPH + H+ (R04566, EC 1.1.1.100). Catalysed by 3-oxoacyl-[acyl-carrier protein] reductase: Dred_2072.
(23) (3R)-3-Hydroxytetradecanoyl-[acyl-carrier protein] <=> trans-Tetradec-2-enoyl-[acp]. (3R)-3-Hydroxytetradecanoyl-[acyl-carrier protein] <=> trans-Tetradec-2-enoyl-[acp] + H2O (R04568, EC 4.2.1.59). Catalysed by 3-hydroxyacyl-[acyl-carrier-protein] dehydratase: Dred_3103.
(24) trans-Tetradec-2-enoyl-[acp] <=> Tetradecanoyl-[acp]. Tetradecanoyl-[acp] + NAD+ <=> trans-Tetradec-2-enoyl-[acp] + NADH + H+ (R04966, EC 1.3.1.9). Catalysed by enoyl-[acyl-carrier protein] reductase II: Dred_2074.
(25) Tetradecanoyl-[acp] + Malonyl-[acyl-carrier protein] => 3-Oxohexadecanoyl-[acp]. Tetradecanoyl-[acp] + Malonyl-[acyl-carrier protein] <=> 3-Oxohexadecanoyl-[acp] + CO2 + Acyl-carrier protein (R04968, EC 2.3.1.179). Catalysed by 3-oxoacyl-[acyl-carrier-protein] synthase II: Dred_2070.
(26) 3-Oxohexadecanoyl-[acp] <=> (3R)-3-Hydroxypalmitoyl-[acyl-carrier protein]. (3R)-3-Hydroxypalmitoyl-[acyl-carrier protein] + NADP+ <=> 3-Oxohexadecanoyl-[acp] + NADPH + H+ (R04543, EC 1.1.1.100). Catalysed by 3-oxoacyl-[acyl-carrier protein] reductase: Dred_2072.
(27) (3R)-3-Hydroxypalmitoyl-[acyl-carrier protein] <=> trans-Hexadec-2-enoyl-[acp]. (3R)-3-Hydroxypalmitoyl-[acyl-carrier protein] <=> trans-Hexadec-2-enoyl-[acp] + H2O (R04544, EC 4.2.1.59). Catalysed by 3-hydroxyacyl-[acyl-carrier-protein] dehydratase: Dred_3103.
(28) trans-Hexadec-2-enoyl-[acp] <=> Hexadecanoyl-[acp]. Hexadecanoyl-[acp] + NAD+ <=> trans-Hexadec-2-enoyl-[acp] + NADH + H+ (R04969, EC 1.3.1.9). Catalysed by enoyl-[acyl-carrier protein] reductase II: Dred_2074.

[Reaction sequence 2 (genes listed for only part of it)]
(1) Acetyl-CoA <=> Malonyl-CoA. ATP + Acetyl-CoA + HCO3- <=> ADP + Orthophosphate + Malonyl-CoA (R00742, EC 6.4.1.2). Catalysed by acetyl-CoA carboxylase, biotin carboxylase subunit: Dred_1065; acetyl-CoA carboxylase carboxyl transferase subunit alpha: Dred_2314; acetyl-CoA carboxylase carboxyl transferase subunit beta: Dred_2315.
(2) Malonyl-CoA => Malonyl-[acyl-carrier protein]. Malonyl-CoA + Acyl-carrier protein <=> CoA + Malonyl-[acyl-carrier protein] (R01626, EC 2.3.1.39). Catalysed by [acyl-carrier-protein] S-malonyltransferase: Dred_2073.
(3) From the substrate of step 1: Acetyl-CoA => Acetyl-[acyl-carrier protein]. Reaction R01624. No gene is listed for this step.
(4) Acetyl-[acyl-carrier protein] + Malonyl-[acyl-carrier protein] => Acetoacetyl-[acp]. Reaction R04355 (Dred_2070), as in step 1 of reaction sequence 1.
  Alternative to steps 3-4: Acetyl-CoA + Malonyl-[acyl-carrier protein] => Acetoacetyl-[acp]. Acetyl-CoA + Malonyl-[acyl-carrier protein] <=> Acetoacetyl-[acp] + CoA + CO2 (R10707, EC 2.3.1.180). Catalysed by 3-oxoacyl-[acyl-carrier-protein] synthase III: Dred_2075.

[Further reactions]
  Hexadecanoic acid => Palmitoyl-CoA. ATP + Hexadecanoic acid + CoA <=> AMP + Palmitoyl-CoA + Diphosphate (R01280, EC 6.2.1.3). Catalysed by long-chain-fatty-acid---CoA ligase: Dred_2963.
  Acyl-[acyl-carrier protein] + Malonyl-[acyl-carrier protein] => 3-Oxoacyl-[acyl-carrier protein]. Acyl-[acyl-carrier protein] + Malonyl-[acyl-carrier protein] <=> 3-Oxoacyl-[acyl-carrier protein] + CO2 + Acyl-carrier protein (R02768, EC 2.3.1.179). Catalysed by 3-oxoacyl-[acyl-carrier-protein] synthase II: Dred_2070.
  3-Oxoacyl-[acyl-carrier protein] <=> (3R)-3-Hydroxyacyl-[acyl-carrier protein]. (3R)-3-Hydroxyacyl-[acyl-carrier protein] + NADP+ <=> 3-Oxoacyl-[acyl-carrier protein] + NADPH + H+ (R02767, EC 1.1.1.100). Catalysed by 3-oxoacyl-[acyl-carrier protein] reductase: Dred_2072.
  (3R)-3-Hydroxyacyl-[acyl-carrier protein] <=> trans-2,3-Dehydroacyl-[acyl-carrier protein]. (3R)-3-Hydroxyacyl-[acyl-carrier protein] <=> trans-2,3-Dehydroacyl-[acyl-carrier protein] + H2O (R10208, EC 4.2.1.59). Catalysed by 3-hydroxyacyl-[acyl-carrier-protein] dehydratase: Dred_3103.
  trans-2,3-Dehydroacyl-[acyl-carrier protein] <=> Acyl-[acyl-carrier protein]. Acyl-[acyl-carrier protein] + NAD+ <=> trans-2,3-Dehydroacyl-[acyl-carrier protein] + NADH + H+ (R01403, EC 1.3.1.9). Catalysed by enoyl-[acyl-carrier protein] reductase II: Dred_2074.
  Hexadecanoyl-[acp] + Malonyl-[acyl-carrier protein] => 3-Oxostearoyl-[acp]. Hexadecanoyl-[acp] + Malonyl-[acyl-carrier protein] <=> 3-Oxostearoyl-[acp] + Acyl-carrier protein + CO2 (R07762, EC 2.3.1.179). Catalysed by 3-oxoacyl-[acyl-carrier-protein] synthase II: Dred_2070.
  3-Oxostearoyl-[acp] <=> (3R)-3-Hydroxyoctadecanoyl-[acyl-carrier protein]. 3-Oxostearoyl-[acp] + NADPH + H+ <=> (3R)-3-Hydroxyoctadecanoyl-[acyl-carrier protein] + NADP+ (R07763, EC 1.1.1.100). Catalysed by 3-oxoacyl-[acyl-carrier protein] reductase: Dred_2072.
  (3R)-3-Hydroxyoctadecanoyl-[acyl-carrier protein] <=> (2E)-Octadecenoyl-[acp]. (3R)-3-Hydroxyoctadecanoyl-[acyl-carrier protein] <=> (2E)-Octadecenoyl-[acp] + H2O (R07764, EC 2.3.1.-, 4.2.1.-). Catalysed by 3-hydroxyacyl-[acyl-carrier-protein] dehydratase: Dred_3103.
  (2E)-Octadecenoyl-[acp] <=> Octadecanoyl-[acyl-carrier protein]. (2E)-Octadecenoyl-[acp] + NADH + H+ <=> Octadecanoyl-[acyl-carrier protein] + NAD+ (R07765, EC 1.3.1.9). Catalysed by enoyl-[acyl-carrier protein] reductase II: Dred_2074.
  Long-chain fatty acid => Long-chain acyl-CoA. ATP + Long-chain fatty acid + CoA <=> AMP + Diphosphate + Long-chain acyl-CoA (R00390, EC 6.2.1.3). Catalysed by long-chain-fatty-acid---CoA ligase: Dred_2963.

[Other genes on the map]
  Dred_2071: acyl carrier protein [K02078]

This pathway is Fatty acid biosynthesis - Desulforamulus reducens.
KEGG pathway drm00061
Class: Metabolism > Lipid metabolism

[Modules complete in this genome]
  beta-Oxidation, acyl-CoA synthesis (M00086)
  Fatty acid biosynthesis, elongation (M00083)
